Fructose and mannose metabolism in Saccharomyces cerevisiae S288C
Subsystem of ecMitoYeast_batch_w_carriers (mitoYeast-GEM), a genome-scale metabolic model of Saccharomyces cerevisiae S288C. It holds 46 reactions and 20 genes.

reaction | equation | compartment | EC | gene rule | PMID
D-sorbitol dehydrogenase (D-fructose producing) (arm) | D-glucitol + NAD => pmet_r_0323 | cytoplasm | - | SOR2 or SOR1 | -
D-sorbitol dehydrogenase (D-fructose producing) (No1) | 1.7253e-06 holo_prot_Q07786 + pmet_r_0323 => D-fructose + H+ + NADH | cytoplasm | - | SOR2 | -
hexokinase (D-fructose:ATP) (arm) | ATP + D-fructose => pmet_r_0533 | cytoplasm | - | NGK1 or HXK1 or HXK2 | -
hexokinase (D-fructose:ATP) (No1) | 4.4587e-06 holo_prot_Q06204 + pmet_r_0533 => ADP + D-fructose 6-phosphate + H+ | cytoplasm | - | NGK1 | -
6-phosphofructo-2-kinase (arm) | ATP + D-fructose 6-phosphate => pmet_r_0090 | cytoplasm | - | PFK26 or PFK27 | -
6-phosphofructo-2-kinase (No1) | 0.0019841 holo_prot_P40433 + pmet_r_0090 => ADP + beta-D-fructose 2,6-bisphosphate + H+ | cytoplasm | - | PFK26 | -
fructose-2,6-bisphosphate 2-phosphatase (arm) | beta-D-fructose 2,6-bisphosphate + H2O => pmet_r_0448 | cytoplasm | - | YLR345W or FBP26 | -
fructose-2,6-bisphosphate 2-phosphatase (No1) | 2.1368e-05 holo_prot_Q06137 + pmet_r_0448 => D-fructose 6-phosphate + phosphate | cytoplasm | - | YLR345W | -
phosphofructokinase (arm) | ATP + D-fructose 6-phosphate => pmet_r_0886 | cytoplasm | - | PFK2 or (PFK1 and PFK2) | -
phosphofructokinase (No1) | 7.7809e-07 holo_prot_P16862 + pmet_r_0886 => ADP + D-fructose 1,6-bisphosphate + H+ | cytoplasm | - | PFK2 | -
fructose-bisphosphatase (No1) | D-fructose 1,6-bisphosphate + H2O + 3.9853e-06 holo_prot_P09201 => D-fructose 6-phosphate + phosphate | cytoplasm | - | FBP1 | -
mannose-6-phosphate isomerase (reversible) (No1) | D-fructose 6-phosphate + 1.9701e-06 holo_prot_P29952 => D-mannose 6-phosphate | cytoplasm | - | PMI40 | -
mannose-6-phosphate isomerase (No1) | D-mannose 6-phosphate + 1.3889e-05 holo_prot_P29952 => D-fructose 6-phosphate | cytoplasm | - | PMI40 | -
phosphomannomutase (reversible) (No1) | D-mannose 6-phosphate + 0.0003367 holo_prot_P07283 => D-mannose 1-phosphate | cytoplasm | - | SEC53 | -
mannose-1-phosphate guanylyltransferase (No1) | D-mannose 1-phosphate + GTP + H+ + 1.418e-06 holo_prot_P41940 => diphosphate + GDP-alpha-D-mannose | cytoplasm | - | PSA1 | -
phosphomannomutase (No1) | D-mannose 1-phosphate + 6.3131e-05 holo_prot_P07283 => D-mannose 6-phosphate | cytoplasm | - | SEC53 | -
fructose-bisphosphate aldolase (No1) | D-fructose 1,6-bisphosphate + 8.547e-06 holo_prot_P14540 => dihydroxyacetone phosphate + glyceraldehyde 3-phosphate | cytoplasm | - | FBA1 | -
triose-phosphate isomerase (No1) | dihydroxyacetone phosphate + 3.2067e-08 holo_prot_P00942 => glyceraldehyde 3-phosphate | cytoplasm | - | TPI1 | -
fructose-bisphosphate aldolase (reversible) (No1) | dihydroxyacetone phosphate + glyceraldehyde 3-phosphate + 8.547e-06 holo_prot_P14540 => D-fructose 1,6-bisphosphate | cytoplasm | - | FBA1 | -
triose-phosphate isomerase (reversible) (No1) | glyceraldehyde 3-phosphate + 3.2067e-08 holo_prot_P00942 => dihydroxyacetone phosphate | cytoplasm | - | TPI1 | -
D-fructose 1-phosphate D-glyceraldehyde-3-phosphate-lyase (reversible) (No1) | D-glyceraldehyde + dihydroxyacetone phosphate => D-fructose 1-phosphate | cytoplasm | - | FBA1 | -
D-fructose 1-phosphate D-glyceraldehyde-3-phosphate-lyase (No1) | D-fructose 1-phosphate => D-glyceraldehyde + dihydroxyacetone phosphate | cytoplasm | - | FBA1 | -
sedoheptulose 1,7-bisphosphate D-glyceraldehyde-3-phosphate-lyase (reversible) (No1) | D-erythrose 4-phosphate + dihydroxyacetone phosphate => sedoheptulose 1,7-bisphosphate | cytoplasm | - | FBA1 | -
sedoheptulose 1,7-bisphosphate D-glyceraldehyde-3-phosphate-lyase (No1) | sedoheptulose 1,7-bisphosphate => D-erythrose 4-phosphate + dihydroxyacetone phosphate | cytoplasm | - | FBA1 | -
phosphofructokinase (No2) | 4.3268e-07 holo_prot_P16861 + 4.3268e-07 holo_prot_P16862 + pmet_r_0886 => ADP + D-fructose 1,6-bisphosphate + H+ | cytoplasm | - | PFK1 and PFK2 | -
fructose-2,6-bisphosphate 2-phosphatase (No2) | 0.0027778 holo_prot_P32604 + pmet_r_0448 => D-fructose 6-phosphate + phosphate | cytoplasm | - | FBP26 | -
6-phosphofructo-2-kinase (No2) | 0.0019841 holo_prot_Q12471 + pmet_r_0090 => ADP + beta-D-fructose 2,6-bisphosphate + H+ | cytoplasm | - | PFK27 | -
hexokinase (D-fructose:ATP) (No2) | 1.0138e-06 holo_prot_P04806 + pmet_r_0533 => ADP + D-fructose 6-phosphate + H+ | cytoplasm | - | HXK1 | -
hexokinase (D-fructose:ATP) (No3) | 2.1924e-06 holo_prot_P04807 + pmet_r_0533 => ADP + D-fructose 6-phosphate + H+ | cytoplasm | - | HXK2 | -
D-sorbitol dehydrogenase (D-fructose producing) (No2) | 1.7253e-06 holo_prot_P35497 + pmet_r_0323 => D-fructose + H+ + NADH | cytoplasm | - | SOR1 | -
dihydroxyacetone kinase (arm) | ATP + glycerone => pmet_r_0354 | cytoplasm | - | DAK2 or DAK1 | -
dihydroxyacetone kinase (No1) | 1.1564e-05 holo_prot_P43550 + pmet_r_0354 => ADP + dihydroxyacetone phosphate + H+ | cytoplasm | - | DAK2 | -
dihydroxyacetone kinase (No2) | 1.1564e-05 holo_prot_P54838 + pmet_r_0354 => ADP + dihydroxyacetone phosphate + H+ | cytoplasm | - | DAK1 | -
hexokinase (D-glucose:ATP) (arm) | ATP + D-glucose => pmet_r_0534 | cytoplasm | - | NGK1 or GLK1 or HXK1 or HXK2 | -
hexokinase (D-glucose:ATP) (No1) | 0.00016633 holo_prot_Q06204 + pmet_r_0534 => ADP + D-glucose 6-phosphate + H+ | cytoplasm | - | NGK1 | -
hexokinase (D-glucose:ATP) (No2) | 1.0138e-06 holo_prot_P17709 + pmet_r_0534 => ADP + D-glucose 6-phosphate + H+ | cytoplasm | - | GLK1 | -
hexokinase (D-glucose:ATP) (No3) | 1.0138e-06 holo_prot_P04806 + pmet_r_0534 => ADP + D-glucose 6-phosphate + H+ | cytoplasm | - | HXK1 | -
hexokinase (D-glucose:ATP) (No4) | 2.1924e-06 holo_prot_P04807 + pmet_r_0534 => ADP + D-glucose 6-phosphate + H+ | cytoplasm | - | HXK2 | -
hexokinase (D-mannose:ATP) (arm) | ATP + D-mannose => pmet_r_0535 | cytoplasm | - | NGK1 or HXK1 or HXK2 | -
hexokinase (D-mannose:ATP) (No1) | 4.4587e-06 holo_prot_Q06204 + pmet_r_0535 => ADP + D-mannose 6-phosphate + H+ | cytoplasm | - | NGK1 | -
hexokinase (D-mannose:ATP) (No2) | 1.0138e-06 holo_prot_P04806 + pmet_r_0535 => ADP + D-mannose 6-phosphate + H+ | cytoplasm | - | HXK1 | -
hexokinase (D-mannose:ATP) (No3) | 2.1924e-06 holo_prot_P04807 + pmet_r_0535 => ADP + D-mannose 6-phosphate + H+ | cytoplasm | - | HXK2 | -
L-sorbitol dehydrogenase (L-sorbose-producing) (No1) | L-glucitol + NAD + 1.7253e-06 holo_prot_P35497 => H+ + L-sorbose + NADH | cytoplasm | - | SOR1 | -
phosphofructokinase (s7p) (arm) | ATP + sedoheptulose 7-phosphate => pmet_r_0887 | cytoplasm | - | PFK2 or (PFK1 and PFK2) | -
phosphofructokinase (s7p) (No1) | 7.7809e-07 holo_prot_P16862 + pmet_r_0887 => ADP + H+ + sedoheptulose 1,7-bisphosphate | cytoplasm | - | PFK2 | -
phosphofructokinase (s7p) (No2) | 4.3268e-07 holo_prot_P16861 + 4.3268e-07 holo_prot_P16862 + pmet_r_0887 => ADP + H+ + sedoheptulose 1,7-bisphosphate | cytoplasm | - | PFK1 and PFK2 | -